Pseudomonas fluorescens BBc6R8
==============================

Carbohydrate-active enzymes of this genome, by CAZy family (locus or protein name [GenBank protein]).
Taxonomy ID: 463794
Lineage: cellular organisms; Bacteria; Pseudomonadati; Pseudomonadota; Gammaproteobacteria; Pseudomonadales; Pseudomonadaceae; Pseudomonas; Pseudomonas fluorescens group; Pseudomonas fluorescens
Glycoside Hydrolases (GH) in 40 proteins; GlycosylTransferases (GT) in 41 proteins; Polysaccharide Lyases (PL) in 4 proteins; Carbohydrate Esterases (CE) in 4 proteins; Auxiliary Activitys (AA) in 1 proteins; Carbohydrate-Binding Modules (CBM) in 7 proteins

GH3 (3): MHB_0002070 (NagZ) [QQD55080.1]; MHB_0000215 (BglX) [QQD54729.1]; MHB_0009805 [QQD57765.1]
GH6 (1): MHB_0008395 [QQD56253.1]
GH8 (2): MHB_0019310 [QQD52286.1]; MHB_0027145 (BcsZ) [QQD53764.1]
GH13 (5): MHB_0009740 (TreS) [QQD56500.1]; MHB_0007915 [QQD56164.1]; MHB_0007970 [QQD56175.1]; MHB_0007920 (TreS) [QQD56165.1]; MHB_0031105 (TreC) [QQD54503.1]
GH15 (1): MHB_0015635 [QQD57620.1]
GH17 (1): MHB_0016755 [QQD51805.1]
GH17+GT2 (1): MHB_0031575 [QQD54597.1]
GH19 (2): MHB_0008300 [QQD56237.1]; MHB_0019470 [QQD52316.1]
GH23 (4): MHB_0002005 [QQD55068.1]; MHB_0001675 [QQD55003.1]; MHB_0031125 (MltF) [QQD54507.1]; MHB_0002650 [QQD55191.1]
GH23+CBM50+CBM50 (1): MHB_0007775 [QQD56137.1]
GH33 (1): MHB_0030835 [QQD57918.1]
GH39 (1): MHB_0015745 [QQD57642.1]
GH50 (1): MHB_0031945 [QQD54669.1]
GH73 (1): MHB_0017270 (FlgJ) [QQD51902.1]
GH77 (1): MHB_0007975 (MalQ) [QQD56176.1]
GH102 (1): MHB_0023450 [QQD53066.1]
GH103 (2): MHB_0021885 [QQD52772.1]; MHB_0021920 (MltB) [QQD52778.1]
GH186 (2): MHB_0027495 [QQD53831.1]; MHB_0031325 [QQD54547.1]
GHnc (5): MHB_0003610 [QQD55375.1]; MHB_0013310 [QQD57177.1]; MHB_0006760 [QQD55949.1]; MHB_0017655 (MltG) [QQD51976.1]; MHB_0021915 [QQD52777.1]
GT1 (2): MHB_0007060 (fragment) [QQD56002.1]; MHB_0007065 (fragment) [QQD56003.1]
GT2 (10): MHB_0027135 (BcsA) [QQD53762.1]; MHB_0015725 [QQD57638.1]; MHB_0028010 [QQD53929.1]; MHB_0020220 (Alg8) [QQD52460.1]; MHB_0009395 (ArnC) [QQD56439.1]; MHB_0002505 [QQD57683.1]; MHB_0027500 (MdoH) [QQD53832.1]; MHB_0027785 [QQD53886.1]; MHB_0026405 (PgaC) [QQD53631.1]; MHB_0007940 [QQD56169.1]
GT4 (8): MHB_0027950 [QQD53917.1]; MHB_0030270 [QQD54342.1]; MHB_0015750 [QQD57643.1]; MHB_0015755 [QQD57644.1]; MHB_0015740 [QQD57641.1]; MHB_0002525 [QQD55168.1]; MHB_0002535 [QQD55170.1]; MHB_0028005 [QQD53928.1]
GT5 (1): MHB_0007985 (GlgA) [QQD56178.1]
GT9 (2): MHB_0027940 (WaaF) [QQD53915.1]; MHB_0027945 (WaaC) [QQD53916.1]
GT19 (1): MHB_0031690 (LpxB) [QQD57921.1]
GT28 (1): MHB_0020425 (MurG) [QQD52500.1]
GT30 (1): MHB_0028055 (WaaA) [QQD53938.1]
GT35 (1): MHB_0027380 [QQD53809.1]
GT51 (5): MHB_0003525 [QQD55359.1]; MHB_0025475 (PbpC) [QQD53454.1]; MHB_0027660 [QQD53863.1]; MHB_0029630 (MrcB) [QQD54229.1]; MHB_0023780 (MtgA) [QQD53130.1]
GT83 (2): MHB_0009380 (ArnT) [QQD56436.1]; MHB_0005550 (ArnT) [QQD55722.1]
GT104 (1): MHB_0002770 (EarP) [QQD55215.1]
GT119 (2): MHB_0020430 (FtsW) [QQD52501.1]; MHB_0021925 (RodA) [QQD57857.1]
GT121 (1): MHB_0028015 [QQD53930.1]
GT129 (1): MHB_0002515 [QQD55166.1]
GTnc (1): MHB_0011025 [QQD56747.1]
PL5 (1): MHB_0020250 [QQD52465.1]
PL7 (2): MHB_0000410 [QQD54768.1]; MHB_0023370 [QQD53051.1]
PL14 (1): MHB_0007045 [QQD57730.1]
CE4 (1): MHB_0003045 (PuuE) [QQD55267.1]
CE4+GH153 (1): MHB_0026400 (PgaB) [QQD53630.1]
CE9 (1): MHB_0031155 (NagA) [QQD54513.1]
CE11 (1): MHB_0020395 [QQD52494.1]
AA10 (1): MHB_0011170 [QQD56773.1]
CBM48+GH13 (3): MHB_0007960 (GlgX) [QQD56173.1]; MHB_0007925 (GlgB) [QQD56166.1]; MHB_0007980 (TreZ) [QQD56177.1]
CBM50 (3): MHB_0028200 [QQD53965.1]; MHB_0031780 [QQD54636.1]; MHB_0026945 (LysM) [QQD53731.1]